3-dehydroquinate biosynthesis I

Organism: Zea mays CML52
Source: MaizeGDB_E2P2_CML52 E2P2 pathway table (computationally predicted pathway/genome database)

Identifier: PWY-6164
Pathway class: 3-Dehydroquinate Biosynthesis
Linked pathways: D-erythrose 4-phosphate -> pentose phosphate pathway (non-oxidative branch); 3-dehydroquinate -> chorismate biosynthesis from 3-dehydroquinate; phosphoenolpyruvate -> Glycolysis
Evidence in the reference record: experimental

Summary (from the reference record of this pathway):
Chorismate is an intermediate in the synthesis of three amino acids: L-phenylalanine, L-tyrosine and L-tryptophan. In addition it is a precursor of folic acid, ubiquinone, menaquinone, and enterochelin [PMID 4200844]. Chorismate is synthesized from 3-dehydroquinate, which can be synthesized in different pathways in different organisms. In this pathway, which describes 3-dehydroquinate biosynthesis in bacteria, it is synthesized from the common central metabolism intermediate D-erythrose 4-phosphate in two steps. The pathway describes the first part of the shikimate pathway (see chorismate biosynthesis I), and is found in prokaryotes (mostly bacteria) and several eukaryotes, including ascomycete fungi, apicomplexans, plants and algae [PMID 16963634]. In Escherichia coli, the first reaction in the pathway is catalyzed by three separate enzymes, each of which is subject to feedback inhibition by one of the three amino acids that are synthesized from chorismate - L-phenylalanine, L-tyrosine and L-tryptophan. The enzyme subject to regulation by tryptophan (encoded by aroH) cannot be inhibited more than 60 percent, ensuring that sufficient enzymatic activity is present to permit synthesis of the other four metabolites synthesized from chorismate even in the presence of all three amino acids.

Steps:
1. phosphoenolpyruvate + D-erythrose 4-phosphate + H2O => 3-deoxy-D-arabino-heptulosonate 7-phosphate + phosphate (EC 2.5.1.54; DAHPSYN-RXN)
   enzyme: 3-deoxy-7-phosphoheptulonate synthase, encoded by Zm00019ab018720, Zm00019ab026790, Zm00019ab032160, Zm00019ab106430, Zm00019ab189010, Zm00019ab255780, Zm00019ab272170, Zm00019ab315750, Zm00019ab354610
2. 3-deoxy-D-arabino-heptulosonate 7-phosphate => 3-dehydroquinate + phosphate (EC 4.2.3.4; 3-DEHYDROQUINATE-SYNTHASE-RXN)
   enzyme: 3-dehydroquinate synthase, encoded by Zm00019ab100990, Zm00019ab319750

Genes (11): Zm00019ab018720, Zm00019ab026790, Zm00019ab032160, Zm00019ab106430, Zm00019ab189010, Zm00019ab255780, Zm00019ab272170, Zm00019ab315750, Zm00019ab354610, Zm00019ab100990, Zm00019ab319750
